Organism: Mycetomoellerius zeteki. Proteins placed by automatic annotation (unreviewed entries).

Other members. Genes: ALC60_08216 (A0A151WY87), ALC60_07601 (A0A151WZD2), ALC60_07598 (A0A151WZR8)

Pathway: L-methionine biosynthesis via de novo pathway (amino-acid biosynthesis) in Mycetomoellerius zeteki.
